Photosynthesis > photophosphorylation > cytochrome b6/f complex > assembly > CCB cytochrome b6 maturation system (system IV)
Lupinus albus, MapMan bin assignment (PLAZA 5.0)

Identifier: 1.1.2.9.1
Parent bin: Photosynthesis > photophosphorylation > cytochrome b6/f complex > assembly
Child terms with annotated genes: Photosynthesis > photophosphorylation > cytochrome b6/f complex > assembly > CCB cytochrome b6 maturation system (system IV) > assembly factor (CCB1) (1); Photosynthesis > photophosphorylation > cytochrome b6/f complex > assembly > CCB cytochrome b6 maturation system (system IV) > assembly factor (CCB2) (1); Photosynthesis > photophosphorylation > cytochrome b6/f complex > assembly > CCB cytochrome b6 maturation system (system IV) > assembly factor (CCB3) (1); Photosynthesis > photophosphorylation > cytochrome b6/f complex > assembly > CCB cytochrome b6 maturation system (system IV) > assembly factor (CCB4) (1)

Photosynthesis > photophosphorylation > cytochrome b6/f complex > assembly > CCB cytochrome b6 maturation system (system IV) > assembly factor (CCB1) (1):
- Lalb_Chr14g0364101

Photosynthesis > photophosphorylation > cytochrome b6/f complex > assembly > CCB cytochrome b6 maturation system (system IV) > assembly factor (CCB2) (1):
- Lalb_Chr01g0009141

Photosynthesis > photophosphorylation > cytochrome b6/f complex > assembly > CCB cytochrome b6 maturation system (system IV) > assembly factor (CCB3) (1):
- Lalb_Chr03g0035761

Photosynthesis > photophosphorylation > cytochrome b6/f complex > assembly > CCB cytochrome b6 maturation system (system IV) > assembly factor (CCB4) (1):
- Lalb_Chr16g0382621
